A KEGG organism pathway
Organism: Halomonas litopenaei (Prokaryotes > Bacteria > other Gammaproteobacteria > Halomonas)
Derived from the reference map by orthology, which does not show that the pathway is active here.
Only part of this genome's gene assignments is listed here.

Reactions
3-[(3aS,4S,5R,7aS)-5-Hydroxy-7a-methyl-1-oxooctahydro-1H-inden-4-yl]-3-oxopropanoyl-CoA => Acetyl-CoA + (3aS,4S,5R,7aS)-5-Hydroxy-7a-methyl-1-oxooctahydro-1H-indene-4-carboxyl-CoA. 3-[(3aS,4S,5R,7aS)-5-Hydroxy-7a-methyl-1-oxooctahydro-1H-inden-4-yl]-3-oxopropanoyl-CoA + CoA <=> (3aS,4S,5R,7aS)-5-Hydroxy-7a-methyl-1-oxooctahydro-1H-indene-4-carboxyl-CoA + Acetyl-CoA (R13479, EC 2.3.1.16). Catalysed by acetyl-CoA acyltransferase: fadA (ACS8MR_14630).
9-Carboxy-6-methyl-3,7-dioxononanoyl-CoA => Acetyl-CoA + 7-Carboxy-4-methyl-5-oxoheptanoyl-CoA. 9-Carboxy-6-methyl-3,7-dioxononanoyl-CoA + CoA <=> 7-Carboxy-4-methyl-5-oxoheptanoyl-CoA + Acetyl-CoA (R13483, EC 2.3.1.16). Catalysed by acetyl-CoA acyltransferase: fadA.
3,24-Dioxocholest-4-en-26-oyl-CoA => Propanoyl-CoA + 3-Oxochol-4-en-24-oyl-CoA. 3,24-Dioxocholest-4-en-26-oyl-CoA + CoA <=> 3-Oxochol-4-en-24-oyl-CoA + Propanoyl-CoA (R13467, EC 2.3.1.16). Catalysed by acetyl-CoA acyltransferase: fadA.
3,22-Dioxochol-4-en-24-oyl-CoA => Acetyl-CoA + 3-Oxopregnene-20-carboxyl-CoA. 3,22-Dioxochol-4-en-24-oyl-CoA + CoA <=> 3-Oxopregnene-20-carboxyl-CoA + Acetyl-CoA (R13471, EC 2.3.1.16). Catalysed by acetyl-CoA acyltransferase: fadA.

Name of this pathway: Steroid degradation - Halomonas litopenaei
KEGG pathway hlb00984
Class: Metabolism > Xenobiotics biodegradation and metabolism
